Selenocysteinyl-tRNA(Sec) biosynthesis in Vagococcus coleopterorum

Class: Aminoacyl-tRNA biosynthesis. Proteins placed by automatic annotation (unreviewed entries).

Sub-pathway: L-seryl-tRNA(Sec) from L-serine and tRNA(Sec)
Step 1 of 1: serine--tRNA ligase (EC 6.1.1.11). Genes: serS (G7081_02290, A0A6G8ALS2)
  tRNA(Ser) + L-serine + ATP = L-seryl-tRNA(Ser) + AMP + diphosphate + H(+) [RHEA:12292]
  tRNA(Sec) + L-serine + ATP = L-seryl-tRNA(Sec) + AMP + diphosphate + H(+) [RHEA:42580]

Sub-pathway: selenocysteinyl-tRNA(Sec) from L-seryl-tRNA(Sec) (bacterial route)
Step 1 of 1: L-seryl-tRNA(Sec) selenium transferase (EC 2.9.1.1). Genes: selA (G7081_06190, A0A6G8ANW8)
  L-seryl-tRNA(Sec) + selenophosphate + H(+) = L-selenocysteinyl-tRNA(Sec) + phosphate [RHEA:22728]
